Organism: Eikenella halliae. Proteins placed by automatic annotation (unreviewed entries).

Sub-pathway: 5-phospho-alpha-D-ribose 1-diphosphate from D-ribose 5-phosphate (route I)
Step 1 of 1: ribose-phosphate diphosphokinase (EC 2.7.6.1). Genes: prs (A7Q00_04950, A0A1B6VZV0)
  D-ribose 5-phosphate + ATP = 5-phospho-alpha-D-ribose 1-diphosphate + AMP + H(+) [RHEA:15609]

Pathway: 5-phospho-alpha-D-ribose 1-diphosphate biosynthesis (metabolic intermediate biosynthesis) in Eikenella halliae.
